Arachidonic acid metabolism - Candida dubliniensis
KEGG pathway cdu00590
Organism: Candida dubliniensis (Eukaryotes > Fungi > Ascomycetes > Pichiomycetes)
Projected from a reference pathway through KEGG orthologs, so not all of it need apply to this organism.
Class: Metabolism > Lipid metabolism

Reactions:
  Phosphatidylcholine <=> Arachidonate. Phosphatidylcholine + H2O <=> 1-Acyl-sn-glycero-3-phosphocholine + Arachidonate (R01317, EC 3.1.1.4). Catalysed by TAG lipase / steryl ester hydrolase / phospholipase A2 / LPA acyltransferase: CD36_80370.
  Leukotriene A4 => Leukotriene B4. Leukotriene A4 + H2O <=> Leukotriene B4 (R03057, EC 3.3.2.6). Catalysed by leukotriene-A4 hydrolase: CD36_09880.
